Organism: Arabidopsis thaliana
Source: MapMan bin assignment (PLAZA 5.0)

Dynamin (2):
ADL6, DL3

MapMan bin: Vesicle trafficking > post-Golgi trafficking > clathrin coated vesicle (CCV) machinery > CCV plasma membrane detachment
Identifier: 22.3.1.9
Parent bin: Vesicle trafficking > post-Golgi trafficking > clathrin coated vesicle (CCV) machinery
Child terms with annotated genes: Vesicle trafficking > post-Golgi trafficking > clathrin coated vesicle (CCV) machinery > CCV plasma membrane detachment > dynamin (DRP2) (2)
